MapMan bin: Cellular respiration > glycolysis > cytosolic glycolysis > phosphofructokinase activities > pyrophosphate-dependent phosphofructokinase
Species: Setaria viridis
Database: MapMan bin assignment (PLAZA 5.0)
Identifier: 2.1.1.1.2
Parent bin: Cellular respiration > glycolysis > cytosolic glycolysis > phosphofructokinase activities

Genes assigned to this bin (6):
- LOC117835598 (pyrophosphate--fructose 6-phosphate 1-phosphotransferase subunit alpha)
- LOC117837444 (pyrophosphate--fructose 6-phosphate 1-phosphotransferase subunit beta)
- LOC117845380 (pyrophosphate--fructose 6-phosphate 1-phosphotransferase subunit alpha)
- LOC117853087 (pyrophosphate--fructose 6-phosphate 1-phosphotransferase subunit beta)
- LOC117853801 (pyrophosphate--fructose 6-phosphate 1-phosphotransferase subunit alpha)
- LOC117860440 (pyrophosphate--fructose 6-phosphate 1-phosphotransferase subunit alpha)
